# Impdh2
Organism: Rattus norvegicus (translated from human by orthology)
Identifier: E9PU28
Protein name: Inosine-5'-monophosphate dehydrogenase 2

Regulation collected from pathway and interaction resources:
1. Phosphorylation at Ser122 by Cdk2 [HPRD, PhosphoSite, phosphoELM]